Organism: Magnolia biondii
Source: MapMan bin assignment (PLAZA 5.0)

Component SF3B1 (2):
MBI04_g36083_MAGBIO MBI14_g36930_MAGBIO

Component SF3B2 (1):
MBI18_g17022_MAGBIO

Component SF3B4 (2):
MBI16_g35646_MAGBIO, MBI16_g36970_MAGBIO

Component SF3B5 (3):
MBI07_g16899_MAGBIO, MBI13_g27727_MAGBIO, MBI16_g42515_MAGBIO

Component SF3B6 (1):
MBI19_g20794_MAGBIO

MapMan bin: RNA processing > pre-mRNA splicing > U2-type-intron-specific major spliceosome > U2 small nuclear ribonucleoprotein particle (snRNP) > splicing factor 3B complex
Identifier: 16.2.1.2.4
Parent bin: RNA processing > pre-mRNA splicing > U2-type-intron-specific major spliceosome > U2 small nuclear ribonucleoprotein particle (snRNP)
Child terms with annotated genes: RNA processing > pre-mRNA splicing > U2-type-intron-specific major spliceosome > U2 small nuclear ribonucleoprotein particle (snRNP) > splicing factor 3B complex > component SF3B1 (2); RNA processing > pre-mRNA splicing > U2-type-intron-specific major spliceosome > U2 small nuclear ribonucleoprotein particle (snRNP) > splicing factor 3B complex > component SF3B2 (1); RNA processing > pre-mRNA splicing > U2-type-intron-specific major spliceosome > U2 small nuclear ribonucleoprotein particle (snRNP) > splicing factor 3B complex > component SF3B4 (2); RNA processing > pre-mRNA splicing > U2-type-intron-specific major spliceosome > U2 small nuclear ribonucleoprotein particle (snRNP) > splicing factor 3B complex > component SF3B5 (3); RNA processing > pre-mRNA splicing > U2-type-intron-specific major spliceosome > U2 small nuclear ribonucleoprotein particle (snRNP) > splicing factor 3B complex > component SF3B6 (1)
